Tricarboxylic acid cycle in Polaribacter aquimarinus

Class: Carbohydrate metabolism. Proteins placed by automatic annotation (unreviewed entries).

Sub-pathway: (S)-malate from fumarate
Step 1 of 1: fumarate hydratase (EC 4.2.1.2). Genes: fumC (DIS07_10155, A0A2U2J919)
  (S)-malate = fumarate + H2O [RHEA:12460]

Sub-pathway: isocitrate from oxaloacetate
Step 1 of 2: citrate synthase (unknown stereospecificity) (EC 2.3.3.16); citrate (Si)-synthase (EC 2.3.3.1). Genes: gltA (DIS07_01290, A0A2U2JDV3)
  oxaloacetate + acetyl-CoA + H2O = citrate + CoA + H(+) [RHEA:16845]
Step 2 of 2: aconitate hydratase (EC 4.2.1.3). Genes: DIS07_07540 (A0A2U2J9S1)
  citrate = D-threo-isocitrate [RHEA:10336]

Sub-pathway: succinate from succinyl-CoA (ligase route)
Step 1 of 1: succinate--CoA ligase (ADP-forming) (EC 6.2.1.5); succinate--CoA ligase (GDP-forming) (EC 6.2.1.4). Genes: sucD (DIS07_13090, A0A2U2J7M5), sucC (DIS07_10395, A0A2U2J9D5)
  succinate + ATP + CoA = succinyl-CoA + ADP + phosphate [RHEA:17661]
  GTP + succinate + CoA = succinyl-CoA + GDP + phosphate [RHEA:22120]
